Minicystis-rosea (paromita98/RECONSTRUCTION-OF-GENOME-SCALE-METABOLIC-MODEL): oleate beta-oxidation
Organism: Minicystis rosea
113 reactions and 18 genes.

reaction | equation | compartment | EC | gene rule | PMID
rxn00598_c0: Succinyl-CoA:acetyl-CoA C-acyltransferase | CoA + 3-Oxoadipyl-CoA -> Acetyl-CoA + Succinyl-CoA | cytosol | 2.3.1.16 | NZ_CP016211_1_11582027_11580759 or NZ_CP016211_1_11746263_11747450 | -
rxn00178_c0: Acetyl-CoA:acetyl-CoA C-acetyltransferase | 2 Acetyl-CoA <-> CoA + Acetoacetyl-CoA | cytosol | 2.3.1.16, 2.3.1.9 | NZ_CP016211_1_11582027_11580825 or NZ_CP016211_1_11746248_11747453 or NZ_CP016211_1_11976313_11975165 or NZ_CP016211_1_12117659_12118888 or NZ_CP016211_1_13986125_13987357 or NZ_CP016211_1_3589610_3588408 or NZ_CP016211_1_3790429_3789248 | -
rxn01451_c0: (S)-3-Hydroxybutanoyl-CoA:NAD+ oxidoreductase | NAD + (S)-3-Hydroxybutyryl-CoA <-> H+ + NADH + Acetoacetyl-CoA | cytosol | 1.1.1.35 | NZ_CP016211_1_11580693_11578555 or NZ_CP016211_1_3588381_3586222 | -
rxn00676_c0: acetyl-CoA:propanoyl-CoA 2-C-acetyltransferase | Acetyl-CoA + Propionyl-CoA <-> CoA + 2-Methylacetoacetyl-CoA | cytosol | 2.3.1.16 | NZ_CP016211_1_11582027_11580759 or NZ_CP016211_1_11746263_11747450 | -
rxn00874_c0: butanoyl-CoA:acetyl-CoA C-butanoyltransferase | Acetyl-CoA + Butyryl-CoA <-> CoA + 3-Oxohexanoyl-CoA | cytosol | 2.3.1.16, 2.3.1.9 | NZ_CP016211_1_11582027_11580759 or NZ_CP016211_1_11746263_11747450 | -
rxn03249_c0: (S)-Hydroxyhexanoyl-CoA:NAD+ oxidoreductase | NAD + (S)-Hydroxyhexanoyl-CoA <-> H+ + NADH + 3-Oxohexanoyl-CoA | cytosol | 1.1.1.35 | NZ_CP016211_1_11580693_11578555 or NZ_CP016211_1_3588381_3586222 | -
rxn02680_c0: Octanoyl-CoA:acetyl-CoA C-acyltransferase | Acetyl-CoA + Octanoyl-CoA <-> CoA + 3-Oxodecanoyl-CoA | cytosol | 2.3.1.16 | NZ_CP016211_1_11582027_11580759 or NZ_CP016211_1_11746263_11747450 | -
rxn03244_c0: (S)-Hydroxydecanoyl-CoA:NAD+ oxidoreductase | NAD + (S)-Hydroxydecanoyl-CoA <-> H+ + NADH + 3-Oxodecanoyl-CoA | cytosol | 1.1.1.35 | NZ_CP016211_1_11580693_11578555 or NZ_CP016211_1_3588381_3586222 | -
rxn02804_c0: myristoyl-CoA:acetylCoA C-myristoyltransferase | Acetyl-CoA + Myristoyl-CoA <-> CoA + 3-Oxopalmitoyl-CoA | cytosol | 2.3.1.16 | NZ_CP016211_1_11582027_11580759 or NZ_CP016211_1_11746263_11747450 | -
rxn03239_c0: (S)-3-Hydroxyhexadecanoyl-CoA:NAD+ oxidoreductase | NAD + (S)-3-Hydroxyhexadecanoyl-CoA <-> H+ + NADH + 3-Oxopalmitoyl-CoA | cytosol | 1.1.1.35 | NZ_CP016211_1_11580693_11578555 or NZ_CP016211_1_3588381_3586222 | -
rxn03243_c0: Decanoyl-CoA:acetyl-CoA C-acyltransferase | Acetyl-CoA + Decanoyl-CoA <-> CoA + 3-Oxododecanoyl-CoA | cytosol | 2.3.1.16 | NZ_CP016211_1_11582027_11580759 or NZ_CP016211_1_11746263_11747450 | -
rxn03242_c0: (S)-3-Hydroxydodecanoyl-CoA:NAD+ oxidoreductase | NAD + (S)-3-Hydroxydodecanoyl-CoA <-> H+ + NADH + 3-Oxododecanoyl-CoA | cytosol | 1.1.1.35 | NZ_CP016211_1_11580693_11578555 or NZ_CP016211_1_3588381_3586222 | -
rxn03248_c0: Hexanoyl-CoA:acetyl-CoA C-acyltransferase | Acetyl-CoA + Hexanoyl-CoA <-> CoA + 3-Oxooctanoyl-CoA | cytosol | 2.3.1.16 | NZ_CP016211_1_11582027_11580759 or NZ_CP016211_1_11746263_11747450 | -
rxn03246_c0: (S)-Hydroxyoctanoyl-CoA:NAD+ oxidoreductase | NAD + (S)-Hydroxyoctanoyl-CoA <-> H+ + NADH + 3-Oxooctanoyl-CoA | cytosol | 1.1.1.35 | NZ_CP016211_1_11580693_11578555 or NZ_CP016211_1_3588381_3586222 | -
rxn03796_c0: rxn03796 | CoA + Benzoyl acetyl-CoA <-> H+ + Acetyl-CoA + Benzoyl-CoA | cytosol | 2.3.1.16 | NZ_CP016211_1_11582027_11580759 or NZ_CP016211_1_11746263_11747450 | -
rxn05831_c0: Acyl-CoA:acetyl-CoA C-acyltransferase | Acetyl-CoA + Acyl-CoA <-> CoA + 3-Oxoacyl-CoA | cytosol | 2.3.1.16 | NZ_CP016211_1_11582027_11580759 or NZ_CP016211_1_11746263_11747450 | -
rxn06037_c0: (3S)-3-Hydroxyacyl-CoA:NAD+ oxidoreductase | NAD + (S)-3-Hydroxyacyl-CoA <-> H+ + NADH + 3-Oxoacyl-CoA | cytosol | 1.1.1.35 | NZ_CP016211_1_11580693_11578555 or NZ_CP016211_1_3588381_3586222 | -
rxn06510_c0: Lauroyl-CoA:acetyl-CoA C-acyltransferase | Acetyl-CoA + Lauroyl-CoA <-> CoA + 3-Oxotetradecanoyl-CoA | cytosol | 2.3.1.16 | NZ_CP016211_1_11582027_11580759 or NZ_CP016211_1_11746263_11747450 | -
rxn06777_c0: (S)-3-Hydroxytetradecanoyl-CoA:NAD+ oxidoreductase | H+ + NADH + 3-Oxotetradecanoyl-CoA -> NAD + (S)-3-Hydroxytetradecanoyl-CoA | cytosol | 1.1.1.35 | NZ_CP016211_1_11580693_11578555 or NZ_CP016211_1_3588381_3586222 | -
rxn03241_c0: (S)-3-Hydroxytetradecanoyl-CoA hydro-lyase | (S)-3-Hydroxytetradecanoyl-CoA <-> H2O + (2E)-Tetradecenoyl-CoA | cytosol | 4.2.1.74 | NZ_CP016211_1_11580693_11578555 or NZ_CP016211_1_3588339_3586228 | -
rxn02803_c0: Tetradecanoyl-CoA:(acceptor) 2,3-oxidoreductase | H+ + FAD + Myristoyl-CoA <-> FADH2 + (2E)-Tetradecenoyl-CoA | cytosol | 1.3.8.8 | NZ_CP016211_1_11439635_11440999 or NZ_CP016211_1_2765783_2763960 | -
rxn07681_c0: rxn07681 | Acetyl-CoA + OPC6-CoA <-> CoA + 3-Oxo-OPC8-CoA | cytosol | 2.3.1.16 | NZ_CP016211_1_11582027_11580759 or NZ_CP016211_1_11746263_11747450 | -
rxn07680_c0: rxn07680 | NAD + 3-Hydroxy-OPC8-CoA <-> H+ + NADH + 3-Oxo-OPC8-CoA | cytosol | 1.1.1.35 | NZ_CP016211_1_11580693_11578555 or NZ_CP016211_1_3588381_3586222 | -
rxn07685_c0: rxn07685 | Acetyl-CoA + OPC4-CoA <-> CoA + 3-Oxo-OPC6-CoA | cytosol | 2.3.1.16 | NZ_CP016211_1_11582027_11580759 or NZ_CP016211_1_11746263_11747450 | -
rxn07684_c0: rxn07684 | NAD + 3-Hydroxy-OPC6-CoA <-> H+ + NADH + 3-Oxo-OPC6-CoA | cytosol | 1.1.1.35 | NZ_CP016211_1_11580693_11578555 or NZ_CP016211_1_3588381_3586222 | -
rxn07689_c0: rxn07689 | Acetyl-CoA + (+)-7-Isojasmonic acid CoA <-> CoA + 3-Oxo-OPC4-CoA | cytosol | 2.3.1.16 | NZ_CP016211_1_11582027_11580759 or NZ_CP016211_1_11746263_11747450 | -
rxn07688_c0: rxn07688 | NAD + 3-Hydroxy-OPC4-CoA <-> H+ + NADH + 3-Oxo-OPC4-CoA | cytosol | 1.1.1.35 | NZ_CP016211_1_11580693_11578555 or NZ_CP016211_1_3588381_3586222 | -
rxn07727_c0: rxn07727 | Acetyl-CoA + (4Z,7Z,10Z,13Z,16Z,19Z)-Docosahexaenoyl-CoA <-> CoA + (6Z,9Z,12Z,15Z,18Z,21Z)-3-Oxotetracosahexa-6,9,12,15,18,21-enoyl-CoA | cytosol | 2.3.1.16 | NZ_CP016211_1_11582027_11580759 or NZ_CP016211_1_11746263_11747450 | -
rxn07726_c0: rxn07726 | NAD + (6Z,9Z,12Z,15Z,18Z,21Z)-3-Hydroxytetracosahexa-6,9,12,15,18,21- enoyl-CoA <-> H+ + NADH + (6Z,9Z,12Z,15Z,18Z,21Z)-3-Oxotetracosahexa-6,9,12,15,18,21-enoyl-CoA | cytosol | 1.1.1.35, 1.1.1.211 | NZ_CP016211_1_11580693_11578555 or NZ_CP016211_1_3588381_3586270 | -
rxn07743_c0: rxn07743 | Acetyl-CoA + (4Z,7Z,10Z,13Z,16Z)-Docosapentaenoyl-CoA <-> CoA + (6Z,9Z,12Z,15Z,18Z)-3-Oxotetracosapenta-6,9,12,15,18-enoyl-CoA | cytosol | 2.3.1.16 | NZ_CP016211_1_11582027_11580759 or NZ_CP016211_1_11746263_11747450 | -
rxn07742_c0: rxn07742 | NAD + (6Z,9Z,12Z,15Z,18Z)-3-Hydroxytetracosapenta-6,9,12,15,18-enoyl-CoA <-> H+ + NADH + (6Z,9Z,12Z,15Z,18Z)-3-Oxotetracosapenta-6,9,12,15,18-enoyl-CoA | cytosol | 1.1.1.35, 1.1.1.211 | NZ_CP016211_1_11580693_11578555 or NZ_CP016211_1_3588381_3586270 | -
rxn07880_c0: 7-methyl-3-oxo-6-octenoyl-CoA:acetyl-CoA C-acyltransferase | CoA + 7-Methyl-3-oxo-6-octenoyl-CoA <-> Acetyl-CoA + 5-Methylhex-4-enoyl-CoA | cytosol | 2.3.1.16 | NZ_CP016211_1_11582027_11580759 or NZ_CP016211_1_11746263_11747450 | -
rxn07884_c0: 3-methylcrotonyl-CoA:acetyl-CoA C-acyltransferase | CoA + 5-Methyl-3-oxo-4-hexenoyl-CoA <-> H+ + Acetyl-CoA + Dimethylacryloyl-CoA | cytosol | 2.3.1.16 | NZ_CP016211_1_11582027_11580759 or NZ_CP016211_1_11746263_11747450 | -
rxn02888_c0: 3-Hydroxyisopentyl-CoA hydro-lyase | 3-Hydroxyisovaleryl-CoA <-> H+ + H2O + Dimethylacryloyl-CoA | cytosol | 4.2.1.17 | NZ_CP016211_1_11580693_11578555 or NZ_CP016211_1_3588339_3586228 | -
rxn00873_c0: Butanoate:CoA ligase (AMP-forming) | ATP + CoA + Butyrate -> H+ + AMP + PPi + Butyryl-CoA | cytosol | 6.2.1.3 | NZ_CP016211_1_3178765_3177107 or NZ_CP016211_1_8035428_8036978 | -
rxn00947_c0: Palmitate:CoA ligase (AMP-forming) | ATP + CoA + Palmitate -> H+ + AMP + PPi + Palmitoyl-CoA | cytosol | 6.2.1.3 | NZ_CP016211_1_3178765_3177107 or NZ_CP016211_1_8035428_8036978 | -
rxn00946_c0: Palmitoyl-CoA:oxygen 2-oxidoreductase | H+ + FAD + Palmitoyl-CoA -> FADH2 + (2E)-Hexadecenoyl-CoA | cytosol | 1.3.8.8 | NZ_CP016211_1_11439635_11440999 or NZ_CP016211_1_2765783_2763960 | -
rxn03240_c0: (S)-3-Hydroxyhexadecanoyl-CoA hydro-lyase | (S)-3-Hydroxyhexadecanoyl-CoA <-> H2O + (2E)-Hexadecenoyl-CoA | cytosol | 4.2.1.74 | NZ_CP016211_1_11580693_11578555 or NZ_CP016211_1_3588339_3586228 | -
rxn01923_c0: 2-Methylpropanoyl-CoA:oxygen 2,3-oxidoreductase | O2 + 2 Isobutyryl-CoA -> 2 H2O + 2 Methacrylyl-CoA | cytosol | 1.3.8.1 | NZ_CP016211_1_11439635_11440999 or NZ_CP016211_1_2765783_2763960 | -
rxn02949_c0: (S)-3-Hydroxyisobutyryl-CoA hydro-lyase | H2O + Methacrylyl-CoA <-> (S)-3-Hydroxyisobutyryl-CoA | cytosol | 4.2.1.17 | NZ_CP016211_1_11580693_11578555 or NZ_CP016211_1_3588339_3586228 | -
rxn11152_c0: Enoyl-CoA hydratase | H+ + H2O + Methacrylyl-CoA <-> 3-Hydroxyisobutyryl-CoA | cytosol | 4.2.1.17 | NZ_CP016211_1_11580693_11578555 or NZ_CP016211_1_3588339_3586228 | -
rxn02167_c0: (S)-3-Hydroxybutanoyl-CoA hydro-lyase | (S)-3-Hydroxybutyryl-CoA <-> H2O + Crotonyl-CoA | cytosol | 4.2.1.55 | - | -
rxn00872_c0: Butanoyl-CoA:oxygen 2-oxidoreductase | Crotonyl-CoA + FADH2 -> H+ + FAD + Butyryl-CoA | cytosol | 1.3.8.1 | NZ_CP016211_1_11439635_11440999 or NZ_CP016211_1_2765783_2763960 | -
rxn02168_c0: (3R)-3-Hydroxybutanoyl-CoA hydro-lyase | (R)-3-Hydroxybutanoyl-CoA <-> H2O + Crotonyl-CoA | cytosol | 4.2.1.55 | - | -
rxn03874_c0: rxn03874 | H+ + H2O + Crotonyl-CoA <-> 3-Hydroxybutanoyl-CoA | cytosol | 4.2.1.55 | - | -
rxn02181_c0: 3-Hydroxypropionyl-CoA hydro-lyase | 3-Hydroxypropanoyl-CoA <-> H2O + Acrylyl-CoA | cytosol | 4.2.1.17 | NZ_CP016211_1_11580693_11578555 or NZ_CP016211_1_3588339_3586228 | -
rxn02268_c0: (S)-2-methylbutanoyl-CoA:oxygen 2,3-oxidoreductase | O2 + 2 2-Methylbutyryl-CoA -> 2 H2O + 2 Tiglyl-CoA | cytosol | 1.3.8.1 | NZ_CP016211_1_11439635_11440999 or NZ_CP016211_1_2765783_2763960 | -
rxn02934_c0: (2S,3S)-3-Hydroxy-2-methylbutanoyl-CoA hydro-liase | 2-methyl-3-hydroxy-butyryl-CoA <-> H2O + Tiglyl-CoA | cytosol | 4.2.1.17 | NZ_CP016211_1_11580693_11578555 or NZ_CP016211_1_3588339_3586228 | -
rxn13450_c0: Enoyl-CoA-hydratase-1 | H+ + H2O + Tiglyl-CoA <-> 3-Hydroxy-2-methyl-butyryl-CoA | cytosol | 4.2.1.17 | NZ_CP016211_1_11580693_11578555 or NZ_CP016211_1_3588339_3586228 | -
rxn02869_c0: 3-cis-Dodecenoyl-CoA delta3-cis-delta2-trans-isomerase | (3Z)-Dodecenoyl-CoA <-> H+ + (2E)-Dodecenoyl-CoA | cytosol | 5.3.3.8 | NZ_CP016211_1_11580717_11578552 or NZ_CP016211_1_3588339_3586228 | -
rxn02720_c0: Lauroyl-CoA:(acceptor) 2,3-oxidoreductase | H+ + FAD + Lauroyl-CoA <-> FADH2 + (2E)-Dodecenoyl-CoA | cytosol | 1.3.8.8 | NZ_CP016211_1_11439635_11440999 or NZ_CP016211_1_2765783_2763960 | -
rxn02911_c0: (S)-3-Hydroxydodecanoyl-CoA hydro-lyase | (S)-3-Hydroxydodecanoyl-CoA <-> H2O + (2E)-Dodecenoyl-CoA | cytosol | 4.2.1.74 | NZ_CP016211_1_11580693_11578555 or NZ_CP016211_1_3588339_3586228 | -
rxn03245_c0: (S)-Hydroxydecanoyl-CoA hydro-lyase | (S)-Hydroxydecanoyl-CoA <-> H2O + (2E)-Decenoyl-CoA | cytosol | 4.2.1.74 | NZ_CP016211_1_11580693_11578555 or NZ_CP016211_1_3588339_3586228 | -
rxn03253_c0: Decanoyl-CoA:(acceptor) 2,3-oxidoreductase | H+ + FAD + Decanoyl-CoA <-> FADH2 + (2E)-Decenoyl-CoA | cytosol | 1.3.8.8 | NZ_CP016211_1_11439635_11440999 or NZ_CP016211_1_2765783_2763960 | -
rxn03247_c0: (S)-Hydroxyoctanoyl-CoA hydro-lyase | (S)-Hydroxyoctanoyl-CoA <-> H2O + (2E)-Octenoyl-CoA | cytosol | 4.2.1.74 | NZ_CP016211_1_11580693_11578555 or NZ_CP016211_1_3588339_3586228 | -
rxn02679_c0: Octanoyl-CoA:oxygen 2-oxidoreductase | H+ + FAD + Octanoyl-CoA <-> FADH2 + (2E)-Octenoyl-CoA | cytosol | 1.3.8.8 | NZ_CP016211_1_11439635_11440999 or NZ_CP016211_1_2765783_2763960 | -
rxn03250_c0: (S)-Hydroxyhexanoyl-CoA hydro-lyase | (S)-Hydroxyhexanoyl-CoA <-> H2O + (2E)-Hexenoyl-CoA | cytosol | 4.2.1.74 | NZ_CP016211_1_11580693_11578555 or NZ_CP016211_1_3588339_3586228 | -
rxn03251_c0: Hexanoyl-CoA:(acceptor) 2,3-oxidoreductase | H+ + FAD + Hexanoyl-CoA <-> FADH2 + (2E)-Hexenoyl-CoA | cytosol | 1.3.8.8 | NZ_CP016211_1_11439635_11440999 or NZ_CP016211_1_2765783_2763960 | -
rxn03254_c0: cis,cis-3,6-Dodecadienoyl-CoA delta3-cis-delta2-trans-isomerase | cis,cis-3,6-Dodecadienoyl-CoA <-> trans,cis-Lauro-2,6-dienoyl-CoA | cytosol | 5.3.3.8 | NZ_CP016211_1_11580717_11578552 or NZ_CP016211_1_3588339_3586228 | -
rxn03287_c0: 3alpha,7alpha,24-trihydroxy-5beta-cholestanoyl-CoA:NAD+ oxidoreductase | NAD + 3alpha,7alpha,24-Trihydroxy-5beta-cholestanoyl-CoA <-> H+ + NADH + 3alpha,7alpha-Dihydroxy-5beta-24-oxocholestanoyl-CoA | cytosol | 1.1.1.35 | NZ_CP016211_1_11580693_11578555 or NZ_CP016211_1_3588381_3586222 | -
rxn03288_c0: acetyl-CoA C-acyltransferase, putative / 3-ketoacyl-CoA thiolase, putative | CoA + 3alpha,7alpha-Dihydroxy-5beta-24-oxocholestanoyl-CoA -> Propionyl-CoA + Chenodeoxyglycocholoyl-CoA | cytosol | 2.3.1.16 | NZ_CP016211_1_11582027_11580759 or NZ_CP016211_1_11746263_11747450 | -
rxn03289_c0: 3alpha,7alpha,12alpha,24-tetrahydroxy-5beta-cholestanoyl-CoA:NAD+ oxidoreductase | NAD + 3alpha,7alpha,12alpha,24-Tetrahydroxy-5beta-cholestanoyl-CoA <-> H+ + NADH + 3alpha,7alpha,12alpha-Trihydroxy-5beta-24-oxocholestanoyl-CoA | cytosol | 1.1.1.35 | NZ_CP016211_1_11580693_11578555 or NZ_CP016211_1_3588381_3586222 | -
rxn15495_c0: 3alpha,7alpha,12alpha,24-tetrahydroxy-5beta-cholestanoyl-CoA:NAD+ oxidoreductase | NAD + (24R,25R)-3alpha,7alpha,12alpha,24-Tetrahydroxy-5beta-cholestan-26- oyl-CoA <-> H+ + NADH + 3alpha,7alpha,12alpha-Trihydroxy-5beta-24-oxocholestanoyl-CoA | cytosol | 1.1.1.35 | NZ_CP016211_1_11580693_11578555 or NZ_CP016211_1_3588381_3586222 | -
rxn03860_c0: (3S)-3-Hydroxyacyl-CoA:NAD+ oxidoreductase | NAD + (Hydroxymethylphenyl)succinyl-CoA <-> H+ + NADH + Benzoylsuccinyl-CoA | cytosol | 1.1.1.35 | NZ_CP016211_1_11580693_11578555 or NZ_CP016211_1_3588381_3586222 | -
rxn04274_c0: cis-2-Methyl-5-isopropylhexa-2,5-dienoyl-CoA hydro-lyase | H2O + cis-2-Methyl-5-isopropylhexa-2,5-dienoyl-CoA <-> 3-Hydroxy-2,6-dimethyl-5-methylene-heptanoyl-CoA | cytosol | 4.2.1.17 | NZ_CP016211_1_11580693_11578555 or NZ_CP016211_1_3588339_3586228 | -
rxn04275_c0: trans-2-Methyl-5-isopropylhexa-2,5-dienoyl-CoA hydro-lyase | H2O + trans-2-Methyl-5-isopropylhexa-2,5-dienoyl-CoA <-> 3-Hydroxy-2,6-dimethyl-5-methylene-heptanoyl-CoA | cytosol | 4.2.1.17 | NZ_CP016211_1_11580693_11578555 or NZ_CP016211_1_3588339_3586228 | -
rxn04750_c0: (S)-3-hydroxyacyl-CoA:NAD+ oxidoreductase | H+ + NADH + 3-Oxoadipyl-CoA -> NAD + (3S)-3-Hydroxyadipyl-CoA | cytosol | 1.1.1.35 | NZ_CP016211_1_11580693_11578555 or NZ_CP016211_1_3588381_3586222 | -
rxn04751_c0: (3S)-3-hydroxyacyl-CoA hydro-lyase | H2O + 5-Carboxy-2-pentenoyl-CoA <-> H+ + (3S)-3-Hydroxyadipyl-CoA | cytosol | 4.2.1.17 | NZ_CP016211_1_11580693_11578555 or NZ_CP016211_1_3588339_3586228 | -
rxn05247_c0: FACOAL140(ISO) | ATP + CoA + fa1 -> AMP + PPi + fa1coa | cytosol | 6.2.1.3 | NZ_CP016211_1_3178765_3177107 or NZ_CP016211_1_8035428_8036978 | -
rxn05248_c0: FACOAL150(anteiso) | ATP + CoA + fa4 -> AMP + PPi + fa4coa | cytosol | 6.2.1.3 | NZ_CP016211_1_3178765_3177107 or NZ_CP016211_1_8035428_8036978 | -
rxn05249_c0: FACOAL150(ISO) | ATP + CoA + fa3 -> AMP + PPi + fa3coa | cytosol | 6.2.1.3 | NZ_CP016211_1_3178765_3177107 or NZ_CP016211_1_8035428_8036978 | -
rxn05250_c0: FACOAL160(ISO) | ATP + CoA + fa6 -> AMP + PPi + fa6coa | cytosol | 6.2.1.3 | NZ_CP016211_1_3178765_3177107 or NZ_CP016211_1_8035428_8036978 | -
rxn05251_c0: FACOAL170(anteiso) | ATP + CoA + fa12 -> AMP + PPi + fa12coa | cytosol | 6.2.1.3 | NZ_CP016211_1_3178765_3177107 or NZ_CP016211_1_8035428_8036978 | -
rxn05252_c0: FACOAL170(ISO) | ATP + CoA + fa11 -> AMP + PPi + fa11coa | cytosol | 6.2.1.3 | NZ_CP016211_1_3178765_3177107 or NZ_CP016211_1_8035428_8036978 | -
rxn05736_c0: acyl-coenzyme A ligase | ATP + CoA + Myristic acid -> H+ + AMP + PPi + Myristoyl-CoA | cytosol | 6.2.1.3 | NZ_CP016211_1_3178765_3177107 or NZ_CP016211_1_8035428_8036978 | -
rxn06216_c0: (3S)-3-Hydroxyacyl-CoA hydro-lyase | (S)-3-Hydroxyacyl-CoA <-> H2O + trans-2-Enoyl-CoA | cytosol | 4.2.1.74 | NZ_CP016211_1_11580693_11578555 or NZ_CP016211_1_3588339_3586228 | -
rxn06347_c0: (3R)-3-Hydroxyacyl-CoA hydro-lyase | (R)-3-Hydroxyacyl-CoA <-> H2O + cis-2,3-Dehydroacyl-CoA | cytosol | 4.2.1.17 | NZ_CP016211_1_11580693_11578555 or NZ_CP016211_1_3588339_3586228 | -
rxn07679_c0: rxn07679 | 3-Hydroxy-OPC8-CoA <-> H2O + trans-2-Enoyl-OPC8-CoA | cytosol | 4.2.1.74 | NZ_CP016211_1_11580693_11578555 or NZ_CP016211_1_3588339_3586228 | -
rxn07683_c0: rxn07683 | 3-Hydroxy-OPC6-CoA <-> H2O + trans-2-Enoyl-OPC6-CoA | cytosol | 4.2.1.74 | NZ_CP016211_1_11580693_11578555 or NZ_CP016211_1_3588339_3586228 | -
rxn07687_c0: rxn07687 | 3-Hydroxy-OPC4-CoA <-> H2O + trans-2-Enoyl-OPC4-CoA | cytosol | 4.2.1.74 | NZ_CP016211_1_11580693_11578555 or NZ_CP016211_1_3588339_3586228 | -
rxn07882_c0: 3-hydroxy-5-methylhex-4-enoyl-CoA hydro-lyase | H2O + (2E)-5-Methylhexa-2,4-dienoyl-CoA <-> 3-Hydroxy-5-methylhex-4-enoyl-CoA | cytosol | 4.2.1.17 | NZ_CP016211_1_11580693_11578555 or NZ_CP016211_1_3588339_3586228 | -
rxn07883_c0: 3-hydroxy-5-methylhex-4-enoyl-CoA:NAD+ oxidoreductase | NAD + 3-Hydroxy-5-methylhex-4-enoyl-CoA <-> H+ + NADH + 5-Methyl-3-oxo-4-hexenoyl-CoA | cytosol | 1.1.1.35 | NZ_CP016211_1_11580693_11578555 or NZ_CP016211_1_3588381_3586222 | -
rxn08413_c0: 3-hydroxyacyl-CoA dehydratase (3-hydroxyoctadecanoyl-CoA) | (S)-3-Hydroxyoctadecanoyl-CoA <-> H2O + (2E)-Octadecenoyl-CoA | cytosol | 4.2.1.17 | NZ_CP016211_1_11580693_11578555 or NZ_CP016211_1_3588339_3586228 | -
rxn08448_c0: fatty-acid-CoA ligase (decanoate transport via vectoral Co-A coupling) | ATP [cytosol] + CoA [cytosol] + H+ [extracellular space] + Decanoate [extracellular space] -> 2 H+ [cytosol] + AMP [cytosol] + PPi [cytosol] + Decanoyl-CoA [cytosol] | several | 6.2.1.3 | NZ_CP016211_1_3178765_3177107 or NZ_CP016211_1_8035428_8036978 | -
rxn08449_c0: fatty-acid-CoA ligase (dodecanoate transport via vectoral Co-A coupling) | ATP [cytosol] + CoA [cytosol] + H+ [extracellular space] + ddca [extracellular space] -> 2 H+ [cytosol] + AMP [cytosol] + PPi [cytosol] + Lauroyl-CoA [cytosol] | several | 6.2.1.3 | NZ_CP016211_1_3178765_3177107 or NZ_CP016211_1_8035428_8036978 | -
rxn08450_c0: fatty-acid-CoA ligase (tetradecanoate transport via vectoral Co-A coupling) | ATP [cytosol] + CoA [cytosol] + H+ [extracellular space] + Myristic acid [extracellular space] -> 2 H+ [cytosol] + AMP [cytosol] + PPi [cytosol] + Myristoyl-CoA [cytosol] | several | 6.2.1.3 | NZ_CP016211_1_3178765_3177107 or NZ_CP016211_1_8035428_8036978 | -
rxn08451_c0: fatty-acid-CoA ligase (tetradecenoate transport via vectoral Co-A coupling) | ATP [cytosol] + CoA [cytosol] + H+ [extracellular space] + tetradecenoate [extracellular space] -> H+ [cytosol] + AMP [cytosol] + PPi [cytosol] + Tetradecenoyl-CoA [cytosol] | several | 6.2.1.3 | NZ_CP016211_1_3178765_3177107 or NZ_CP016211_1_8035428_8036978 | -
rxn09288_c0: tetradecenoyl-coa cis-trans isomerization | Tetradecenoyl-CoA -> H+ + (2E)-Tetradecenoyl-CoA | cytosol | 5.3.3.8 | NZ_CP016211_1_11580717_11578552 or NZ_CP016211_1_3588339_3586228 | -
rxn08452_c0: fatty-acid-CoA ligase (hexadecanoate transport via vectoral Co-A coupling) | ATP [cytosol] + CoA [cytosol] + H+ [extracellular space] + Palmitate [extracellular space] -> 2 H+ [cytosol] + AMP [cytosol] + PPi [cytosol] + Palmitoyl-CoA [cytosol] | several | 6.2.1.3 | NZ_CP016211_1_3178765_3177107 or NZ_CP016211_1_8035428_8036978 | -
rxn08453_c0: fatty-acid-CoA ligase (hexadecenoate transport via vectoral Co-A coupling) | ATP [cytosol] + CoA [cytosol] + H+ [extracellular space] + hexadecenoate [extracellular space] -> H+ [cytosol] + AMP [cytosol] + PPi [cytosol] + Hexadecenoyl-CoA [cytosol] | several | 6.2.1.3 | NZ_CP016211_1_3178765_3177107 or NZ_CP016211_1_8035428_8036978 | -
rxn08706_c0: hexadecenoyl-coa cis-trans isomerization | Hexadecenoyl-CoA -> H+ + (2E)-Hexadecenoyl-CoA | cytosol | 5.3.3.8 | NZ_CP016211_1_11580717_11578552 or NZ_CP016211_1_3588339_3586228 | -
rxn08454_c0: fatty-acid-CoA ligase (octadecanoate transport via vectoral Co-A coupling) | ATP [cytosol] + CoA [cytosol] + H+ [extracellular space] + ocdca [extracellular space] -> 2 H+ [cytosol] + AMP [cytosol] + PPi [cytosol] + strcoa [cytosol] | several | 6.2.1.3 | NZ_CP016211_1_3178765_3177107 or NZ_CP016211_1_8035428_8036978 | -
rxn08455_c0: fatty-acid-CoA ligase (octadecenoate transport via vectoral Co-A coupling) | ATP [cytosol] + CoA [cytosol] + H+ [extracellular space] + octadecenoate [extracellular space] -> H+ [cytosol] + AMP [cytosol] + PPi [cytosol] + Octadecenoyl-CoA [cytosol] | several | 6.2.1.3 | NZ_CP016211_1_3178765_3177107 or NZ_CP016211_1_8035428_8036978 | -
rxn09038_c0: Octadecenoyl-coa cis-trans isomerization | Octadecenoyl-CoA -> (2E)-Octadecenoyl-CoA | cytosol | 5.3.3.8 | NZ_CP016211_1_11580717_11578552 or NZ_CP016211_1_3588339_3586228 | -
rxn08456_c0: fatty-acid-CoA ligase (hexanoate transport via vectoral Co-A coupling) | ATP [cytosol] + CoA [cytosol] + H+ [extracellular space] + Hexanoate [extracellular space] -> 2 H+ [cytosol] + AMP [cytosol] + PPi [cytosol] + Hexanoyl-CoA [cytosol] | several | 6.2.1.3 | NZ_CP016211_1_3178765_3177107 or NZ_CP016211_1_8035428_8036978 | -
rxn08457_c0: fatty-acid-CoA ligase (octanoate transport via vectoral Co-A coupling) | ATP [cytosol] + CoA [cytosol] + H+ [extracellular space] + octanoate [extracellular space] -> 2 H+ [cytosol] + AMP [cytosol] + PPi [cytosol] + Octanoyl-CoA [cytosol] | several | 6.2.1.3 | NZ_CP016211_1_3178765_3177107 or NZ_CP016211_1_8035428_8036978 | -
rxn08700_c0: 3-hydroxyacyl-CoA dehydrogenase (3-oxooctadecanoyl-CoA) | NAD + (S)-3-Hydroxyoctadecanoyl-CoA -> H+ + NADH + 3-Oxostearoyl-CoA | cytosol | 1.1.1.35 | NZ_CP016211_1_11580693_11578555 or NZ_CP016211_1_3588381_3586222 | -
rxn08767_c0: 3-ketoacyl-CoA thiolase | CoA + 3-Oxostearoyl-CoA -> H+ + Acetyl-CoA + Palmitoyl-CoA | cytosol | 2.3.1.16 | NZ_CP016211_1_11582027_11580759 or NZ_CP016211_1_11746263_11747450 | -
rxn09444_c0: octanoyl-CoA ligase | ATP + CoA + octanoate -> H+ + AMP + PPi + Octanoyl-CoA | cytosol | 6.2.1.3 | NZ_CP016211_1_3178765_3177107 or NZ_CP016211_1_8035428_8036978 | -
rxn09447_c0: fatty-acid--CoA ligase (octadecynoate) | ATP + CoA + octadecynoate -> AMP + PPi + Octadecynoyl-CoA | cytosol | 6.2.1.3 | NZ_CP016211_1_3178765_3177107 or NZ_CP016211_1_8035428_8036978 | -
rxn09449_c0: acyl-coenzyme A ligase | ATP + CoA + ocdca -> H+ + AMP + PPi + strcoa | cytosol | 6.2.1.3 | NZ_CP016211_1_3178765_3177107 or NZ_CP016211_1_8035428_8036978 | -
rxn09452_c0: acyl-coenzyme A ligase | ATP + CoA + ddca -> H+ + AMP + PPi + Lauroyl-CoA | cytosol | 6.2.1.3 | NZ_CP016211_1_3178765_3177107 or NZ_CP016211_1_8035428_8036978 | -
rxn09453_c0: fatty-acid--CoA ligase (decanoate), peroxisomal | ATP + CoA + Decanoate -> H+ + AMP + PPi + Decanoyl-CoA | cytosol | 6.2.1.3 | NZ_CP016211_1_3178765_3177107 or NZ_CP016211_1_8035428_8036978 | -
rxn10019_c0: fatty-acid--CoA ligase (Iso-C16:1) | ATP + CoA + Fatty acid (Iso-C16:1) <-> H+ + AMP + PPi + Iso-C16:1 CoA | cytosol | 6.2.1.3 | NZ_CP016211_1_3178765_3177107 or NZ_CP016211_1_8035428_8036978 | -
rxn10020_c0: fatty-acid--CoA ligase (anteiso-C17:1) | ATP + CoA + Fatty acid (Anteiso-C17:1) <-> H+ + AMP + PPi + Anteiso-C17:1 CoA | cytosol | 6.2.1.3 | NZ_CP016211_1_3178765_3177107 or NZ_CP016211_1_8035428_8036978 | -
rxn10021_c0: fatty-acid--CoA ligase (Iso-C17:1) | ATP + CoA + Fatty acid (Iso-C17:1) <-> H+ + AMP + PPi + Iso-C17:1 CoA | cytosol | 6.2.1.3 | NZ_CP016211_1_3178765_3177107 or NZ_CP016211_1_8035428_8036978 | -
rxn10404_c0: fatty-acid--CoA ligase (Iso-C14:0) | ATP + CoA + fa1 -> AMP + PPi + Iso-C14:0 CoA | cytosol | 6.2.1.3 | NZ_CP016211_1_3178765_3177107 or NZ_CP016211_1_8035428_8036978 | -
rxn10405_c0: fatty-acid--CoA ligase (anteiso-C15:0) | ATP + CoA + fa4 -> AMP + PPi + Anteiso-C15:0 CoA | cytosol | 6.2.1.3 | NZ_CP016211_1_3178765_3177107 or NZ_CP016211_1_8035428_8036978 | -
rxn10406_c0: fatty-acid--CoA ligase (Iso-C15:0) | ATP + CoA + fa3 -> AMP + PPi + Iso-C15:0 CoA | cytosol | 6.2.1.3 | NZ_CP016211_1_3178765_3177107 or NZ_CP016211_1_8035428_8036978 | -
rxn10407_c0: fatty-acid--CoA ligase (Iso-C16:0) | ATP + CoA + fa6 -> AMP + PPi + Iso-C16:0 CoA | cytosol | 6.2.1.3 | NZ_CP016211_1_3178765_3177107 or NZ_CP016211_1_8035428_8036978 | -
rxn10409_c0: fatty-acid--CoA ligase (Iso-C17:0) | ATP + CoA + fa11 -> AMP + PPi + Iso-C17:0 CoA | cytosol | 6.2.1.3 | NZ_CP016211_1_3178765_3177107 or NZ_CP016211_1_8035428_8036978 | -
rxn12282_c0: acyl coa transferase (c18:1(c9)) | ATP + CoA + Oleate -> H+ + AMP + PPi + cis-octadec-9-enoyl-coa | cytosol | 6.2.1.3 | NZ_CP016211_1_3178765_3177107 or NZ_CP016211_1_8035428_8036978 | -
rxn15510_c0: 3-Hydroxy-2-methylpropanoate:NAD+ oxidoreductase | NAD + (2R)-3-hydroxy-2-methylpropanoate <-> H+ + NADH + (2S)-2-methyl-3-oxopropanoate | cytosol | 1.1.1.35 | NZ_CP016211_1_11580693_11578555 or NZ_CP016211_1_3588381_3586222 | -